A KEGG organism pathway
Organism: Anaerostipes hadrus (Prokaryotes > Bacteria > Clostridia > Anaerostipes)
Genes are placed on KEGG's reference pathway by orthology. The organism may not use every step.

## Reaction sequence 1
Step 1: L-Glutamate => L-Glutamyl 5-phosphate. ATP + L-Glutamate <=> ADP + L-Glutamyl 5-phosphate (R00239, EC 2.7.2.11). Catalysed by glutamate 5-kinase: CL2_12260.
Step 2: L-Glutamyl 5-phosphate => L-Glutamate 5-semialdehyde. L-Glutamate 5-semialdehyde + Orthophosphate + NADP+ <=> L-Glutamyl 5-phosphate + NADPH + H+ (R03313, EC 1.2.1.41). Catalysed by glutamate-5-semialdehyde dehydrogenase: CL2_12280.
Step 3: L-Glutamate 5-semialdehyde <=> (S)-1-Pyrroline-5-carboxylate. L-Glutamate 5-semialdehyde <=> (S)-1-Pyrroline-5-carboxylate + H2O (R03314). Non-enzymatic.
Step 4: (S)-1-Pyrroline-5-carboxylate <=> L-Proline. L-Proline + NADP+ <=> (S)-1-Pyrroline-5-carboxylate + NADPH + H+ (R01251, EC 1.5.1.2). Catalysed by pyrroline-5-carboxylate reductase: CL2_07510.

## Further reactions
- N4-Acetylaminobutanal => 4-Acetamidobutanoate. N4-Acetylaminobutanal + NAD+ + H2O <=> 4-Acetamidobutanoate + NADH + H+ (R05050, EC 1.2.1.3). Catalysed by aldehyde dehydrogenase (NAD+): CL2_13720.
- (S)-1-Pyrroline-5-carboxylate <=> L-Proline. L-Proline + NAD+ <=> (S)-1-Pyrroline-5-carboxylate + NADH + H+ (R01248, EC 1.5.1.2). Catalysed by pyrroline-5-carboxylate reductase: CL2_07510.
- 4-Aminobutyraldehyde => 4-Aminobutanoate. 4-Aminobutyraldehyde + NADP+ + H2O <=> 4-Aminobutanoate + NADPH + H+ (R01986, EC 1.2.1.3). Catalysed by aldehyde dehydrogenase (NAD+): CL2_13720.
- 4-Aminobutyraldehyde => 4-Aminobutanoate. 4-Aminobutyraldehyde + NAD+ + H2O <=> 4-Aminobutanoate + NADH + H+ (R02549, EC 1.2.1.3). Catalysed by aldehyde dehydrogenase (NAD+): CL2_13720.
- L-1-Pyrroline-3-hydroxy-5-carboxylate => Hydroxyproline. Hydroxyproline + NAD+ <=> L-1-Pyrroline-3-hydroxy-5-carboxylate + NADH + H+ (R03291, EC 1.5.1.2). Catalysed by pyrroline-5-carboxylate reductase: CL2_07510.
- L-1-Pyrroline-3-hydroxy-5-carboxylate => Hydroxyproline. Hydroxyproline + NADP+ <=> L-1-Pyrroline-3-hydroxy-5-carboxylate + NADPH + H+ (R03293, EC 1.5.1.2). Catalysed by pyrroline-5-carboxylate reductase: CL2_07510.
- L-erythro-4-Hydroxyglutamate => (4R)-4-Hydroxy-2-oxoglutarate. L-erythro-4-Hydroxyglutamate + 2-Oxoglutarate <=> (4R)-4-Hydroxy-2-oxoglutarate + L-Glutamate (R05052, EC 2.6.1.1). Catalysed by aspartate aminotransferase: CL2_25750.

## Compounds on the reference map, across all species
Peptide; S-Adenosyl-L-methionine; Pyruvate; L-Glutamate; Glyoxylate; L-Arginine; L-Ornithine; Urea; Putrescine; L-Proline; Agmatine; Sarcosine; p-Coumaroyl-CoA; Creatine; Spermidine; 4-Aminobutanoate; Feruloyl-CoA; 5-Aminopentanoate; N-Carbamoylputrescine; L-Aspartate 4-semialdehyde; Nitric oxide; 4-Aminobutyraldehyde; Guanidinoacetate; Spermine; D-Proline; Creatinine; Homocarnosine; 1,3-Diaminopropane; 4-Guanidinobutanoate; N-Carbamoylsarcosine; 5-Amino-2-oxopentanoic acid; S-Adenosylmethioninamine; Hydroxyproline; L-Glutamate 5-semialdehyde; N-Acetyl-L-glutamate 5-semialdehyde; Nopaline; Phosphocreatine; N-Methylhydantoin; 4-Guanidinobutanal; N-Acetylputrescine; 4-Acetamidobutanoate; 4-Guanidinobutanamide; Phosphoguanidinoacetate; L-Glutamyl 5-phosphate; N2-Succinyl-L-arginine; Norspermidine; N2-Succinyl-L-ornithine; 1-Pyrroline-2-carboxylate; 5-Guanidino-2-oxopentanoate; (S)-1-Pyrroline-5-carboxylate; Octopine; L-1-Pyrroline-3-hydroxy-5-carboxylate; trans-3-Hydroxy-L-proline; N-Succinyl-L-glutamate; N-Succinyl-L-glutamate 5-semialdehyde; N(omega)-Hydroxyarginine; N4-Acetylaminobutanal; L-4-Hydroxyglutamate semialdehyde; L-Arginine phosphate; (4R)-4-Hydroxy-2-oxoglutarate; L-erythro-4-Hydroxyglutamate; Feruloylputrescine; gamma-L-Glutamylputrescine; gamma-Glutamyl-gamma-aminobutyraldehyde; 4-(L-gamma-Glutamylamino)butanoate; Carboxyspermidine; Carboxynorspermidine; p-Coumaroylputrescine; cis-3-Hydroxy-L-proline; N1-(3-Aminopropyl)agmatine; N1-[(S)-3-amino-3-carboxypropyl]agmatine

This pathway is Arginine and proline metabolism - Anaerostipes hadrus.
KEGG pathway bprl00330
Class: Metabolism > Amino acid metabolism

## Modules complete in this genome
- Proline biosynthesis, glutamate => proline (M00015)

## Related pathways
- Citrate cycle (TCA cycle); Arginine biosynthesis; Alanine, aspartate and glutamate metabolism; Glycine, serine and threonine metabolism; Cysteine and methionine metabolism; Lysine degradation; beta-Alanine metabolism; D-Amino acid metabolism; Glutathione metabolism; Glyoxylate and dicarboxylate metabolism; Butanoate metabolism; Pantothenate and CoA biosynthesis
